Glutamine biosynthesis in Spongiibacter IMCC21906

Genome GCF_001010805.1 (Gammaproteobacteria); 5 of 6 orthologous groups present.

- GlnA, Glutamine synthetase (COG0174; EC 6.3.1.2): IMCC21906_RS04075 (WP_047011105.1, 468 aa)
  L-glutamate + NH4(+) + ATP = L-glutamine + ADP + phosphate + H(+)
- GltB1, Glutamate synthase domain 1 (COG0067; EC 1.4.1.13): IMCC21906_RS14060 (WP_047012699.1, 1482 aa)
  2 L-glutamate + NADP(+) = L-glutamine + 2-oxoglutarate + NADPH + H(+)
- GltB2, Glutamate synthase domain 2 (COG0069; EC 1.4.1.13): IMCC21906_RS14060 (WP_047012699.1, 1482 aa), IMCC21906_RS15650 (WP_197085920.1, 517 aa)
  2 L-glutamate + NADP(+) = L-glutamine + 2-oxoglutarate + NADPH + H(+)
- GltB3, Glutamate synthase domain 3 (COG0070; EC 1.4.1.13): IMCC21906_RS14060 (WP_047012699.1, 1482 aa)
  2 L-glutamate + NADP(+) = L-glutamine + 2-oxoglutarate + NADPH + H(+)
- GltD, NADPH-dependent glutamate synthase small chain (COG0493; EC 1.4.1.13): IMCC21906_RS04905 (WP_047011232.1, 671 aa), IMCC21906_RS07180 (WP_047011597.1, 595 aa), IMCC21906_RS14000 (WP_047012689.1, 671 aa), IMCC21906_RS14055 (WP_047012698.1, 472 aa)
  2 L-glutamate + NADP(+) = L-glutamine + 2-oxoglutarate + NADPH + H(+)
Not found in this genome: GdhA (COG0334)
